Protein modification > methylation
Capsicum annuum, MapMan bin assignment (PLAZA 5.0)

Identifier: 18.10
Parent bin: Protein modification
Child terms with annotated genes: Protein modification > methylation > glutamate O-carboxy-methyltransferase (1); Protein modification > methylation > type-I arginine N-methyltransferase (PRMT10) (1); Protein modification > methylation > type-II arginine N-methyltransferase (PRMT7) (1); Protein modification > methylation > protein-S-isoprenylcysteine O-carboxy-methyltransferase (1)

Protein modification > methylation > glutamate O-carboxy-methyltransferase (1):
CAN.G353.19

Protein modification > methylation > type-I arginine N-methyltransferase (PRMT10) (1):
CAN.G98.20

Protein modification > methylation > type-II arginine N-methyltransferase (PRMT7) (1):
CAN.G1037.9

Protein modification > methylation > protein-S-isoprenylcysteine O-carboxy-methyltransferase (1):
- CAN.G274.13
